Target: DEAF1
Organism: Homo sapiens
Evidence: text mining, prediction, high-throughput screens or automatic expansion of pathway diagrams; not curated as such by hand
Identifier: O75398
Protein name: Deformed epidermal autoregulatory factor 1 homolog

Text-mined or predicted regulation:
CDK2 (Cyclin-dependent kinase 2) acts on DEAF1 [NetworKIN; PMID 17570479]
GSK3B (Glycogen synthase kinase-3 beta) acts on DEAF1 [NetworKIN; PMID 17570479]
MAPK3 (Mitogen-activated protein kinase 3) acts on DEAF1 [NetworKIN; PMID 17570479]
MAPK8 (Mitogen-activated protein kinase 8) acts on DEAF1 [NetworKIN; PMID 17570479]
PRKDC (DNA-dependent protein kinase catalytic subunit) acts on DEAF1 [RLIMS-P; PMID 22442688]
Transcription factors without a cited paper, each regulates transcription of DEAF1: CEBPA, CTCF, EGR1, ESR1, HNF4A, MITF, TFAP2C [PAZAR, DoRothEA confidence D]; E2F6, TFDP1, THAP1 [ReMap, DoRothEA confidence D]; ZEB1 [ENCODE-proximal, ReMap, DoRothEA confidence D]
Phosphorylation at Ser48 by PRKDC [RLIMS-P; PMID 22442688]
Phosphorylation at Ser176 by CDK2 [KEA; PMID 17570479]; GSK3B [KEA; PMID 17570479]; MAPK3 [KEA; PMID 17570479]; MAPK8 [KEA; PMID 17570479]